# Mismatch repair - Haemophilus sp. oral taxon 036
KEGG pathway hay03430
Organism: Haemophilus sp. oral taxon 036 (Prokaryotes > Bacteria > other Gammaproteobacteria > Haemophilus)
Genes are placed on KEGG's reference pathway by orthology. The organism may not use every step.
Class: Genetic Information Processing > Replication and repair

Genes
mutS (C3V42_04100): DNA mismatch repair protein MutS [K03555]
C3V42_01770: DNA mismatch repair endonuclease MutL [K03572]
mutH (C3V42_06055): DNA mismatch repair endonuclease MutH [K03573]
uvrD (C3V42_06255): DNA helicase II [K03657; EC 5.6.2.4]
C3V42_08540: exodeoxyribonuclease I [K01141; EC 3.1.11.1]
C3V42_06920: exodeoxyribonuclease VII large subunit [K03601; EC 3.1.11.6]
C3V42_00030: exodeoxyribonuclease VII small subunit [K03602; EC 3.1.11.6]
C3V42_01265: single-stranded-DNA-specific exonuclease RecJ [K07462; EC 3.1.-.-]
C3V42_01905: single-stranded DNA-binding protein [K03111]
C3V42_04620: DNA polymerase III subunit alpha [K02337; EC 2.7.7.7]
C3V42_02315: DNA polymerase III subunit beta [K02338; EC 2.7.7.7]
C3V42_00985: DNA polymerase III subunit gamma/tau [K02343; EC 2.7.7.7]
C3V42_05770: DNA polymerase III subunit delta [K02340; EC 2.7.7.7]
holB (C3V42_02900): DNA polymerase III subunit delta' [K02341; EC 2.7.7.7]
C3V42_01435: DNA polymerase III subunit epsilon [K02342; EC 2.7.7.7]
C3V42_00330: DNA polymerase III subunit chi [K02339; EC 2.7.7.7]
holD (C3V42_07380): DNA polymerase III subunit psi [K02344; EC 2.7.7.7]
ligA (C3V42_05490): DNA ligase [K01972; EC 6.5.1.2]
C3V42_05745: DNA adenine methylase [K06223; EC 2.1.1.72]
